# Cell cycle organisation > organelle division > mitochondrion and peroxisome division > PEX11-repression factor (FHA3)

Organism: Oryza sativa ssp. indica
Source: MapMan bin assignment (PLAZA 5.0)

Genes assigned to this bin (1):
- OsR498G0306979300.01

Identifier: 13.6.2.6
Parent bin: Cell cycle organisation > organelle division > mitochondrion and peroxisome division
